MapMan bin: Protein modification > lipidation > glycophosphatidylinositol (GPI) anchor addition > GPI transamidase complex > component PIG-S
Species: Eragrostis curvula
Database: MapMan bin assignment (PLAZA 5.0)
Identifier: 18.3.4.2.2
Parent bin: Protein modification > lipidation > glycophosphatidylinositol (GPI) anchor addition > GPI transamidase complex

Genes assigned to this bin (1):
- EJB05_18040
